GDP-L-fucose biosynthesis via de novo pathway in Campylobacter jejuni subsp. jejuni NCTC 11168 = ATCC 700819

Class: Nucleotide-sugar biosynthesis. Proteins placed by automatic annotation (unreviewed entries).

Sub-pathway: GDP-L-fucose from GDP-alpha-D-mannose
Step 2 of 2: GDP-L-fucose synthase (EC 1.1.1.271). Genes: fcl (Cj1428c, Q0P8I6)
  GDP-beta-L-fucose + NADP(+) = GDP-4-dehydro-alpha-D-rhamnose + NADPH + H(+) [RHEA:18885]
